Pathway: Arachidonic acid metabolism - Cyprinodon tularosa (White Sands pupfish)
KEGG pathway ctul00590
Organism: Cyprinodon tularosa (White Sands pupfish) (Eukaryotes > Animals > Fishes > other Teleostei)
Derived from the reference map by orthology, which does not show that the pathway is active here.
Class: Metabolism > Lipid metabolism

Reactions
- Phosphatidylcholine <=> Arachidonate. Phosphatidylcholine + H2O <=> 1-Acyl-sn-glycero-3-phosphocholine + Arachidonate (R01317, EC 3.1.1.4). Catalysed by secretory phospholipase A2: 119772054, 119773916, pla2g12a (119779067), 119779342, pla2g12b (119780209), pla2g1b (119782409), 119783914, 119784418, zgc:92162 (119785360), proca1 (119795443); phospholipase B1, membrane-associated: 119771571, plb1 (119775064), si:dkey-177p2.18 (119788696); cytosolic phospholipase A2: zmp:0000000629 (119784228), pla2g4ab (119787730); calcium-independent phospholipase A2: pla2g6 (119796311); HRAS-like suppressor 3: 119782361, 119782363, 119782364, 119782402, rarres3l (119784513), plaat1l (119794636), 119796217.
- Arachidonate => Prostaglandin G2. Arachidonate + 2 Oxygen <=> Prostaglandin G2 (R01590, EC 1.14.99.1). Catalysed by prostaglandin-endoperoxide synthase 1: pdcl (119776568), ptgs1 (119793110); prostaglandin-endoperoxide synthase 2: ptgs2b (119787704).
- Prostaglandin G2 => Prostaglandin H2. Prostaglandin H2 + Acceptor + H2O <=> Prostaglandin G2 + Reduced acceptor (R00073, EC 1.14.99.1). Catalysed by prostaglandin-endoperoxide synthase 1: pdcl, ptgs1; prostaglandin-endoperoxide synthase 2: ptgs2b.
- Prostaglandin F2alpha => 15-Keto-prostaglandin F2alpha. Prostaglandin F2alpha + NAD+ <=> 15-Keto-prostaglandin F2alpha + NADH + H+ (R02683, EC 1.1.1.141). Catalysed by 15-hydroxyprostaglandin dehydrogenase (NAD): hpgd (119785546), zgc:56585 (119786893).
- Prostaglandin H2 <=> Prostaglandin E2 (R02265, EC 5.3.99.3). Catalysed by microsomal prostaglandin-E synthase 2: ptgesl (119797440); microsomal prostaglandin-E synthase 1: ptges (119798989); cytosolic prostaglandin-E synthase: 119774091, ptges3a (119782258).
- Prostaglandin E2 => (5Z,13E)-11alpha-Hydroxy-9,15-dioxoprost-5,13-dienoate. Prostaglandin E2 + NAD+ <=> (5Z,13E)-11alpha-Hydroxy-9,15-dioxoprost-5,13-dienoate + NADH + H+ (R02580, EC 1.1.1.141). Catalysed by 15-hydroxyprostaglandin dehydrogenase (NAD): hpgd, zgc:56585.
- (5Z,13E)-11alpha-Hydroxy-9,15-dioxoprost-5,13-dienoate => (5Z)-11alpha-Hydroxy-9,15-dioxoprostanoate. (5Z)-11alpha-Hydroxy-9,15-dioxoprostanoate + NAD+ <=> (5Z,13E)-11alpha-Hydroxy-9,15-dioxoprost-5,13-dienoate + NADH + H+ (R04556, EC 1.3.1.48). Catalysed by prostaglandin reductase 3: 119786237; prostaglandin reductase 1: 119773378, 119773380; prostaglandin reductase 2: ptgr2 (119788745).
- (5Z,13E)-11alpha-Hydroxy-9,15-dioxoprost-5,13-dienoate => (5Z)-11alpha-Hydroxy-9,15-dioxoprostanoate. (5Z)-11alpha-Hydroxy-9,15-dioxoprostanoate + NADP+ <=> (5Z,13E)-11alpha-Hydroxy-9,15-dioxoprost-5,13-dienoate + NADPH + H+ (R04557, EC 1.3.1.48). Catalysed by prostaglandin reductase 3: 119786237; prostaglandin reductase 1: 119773378, 119773380; prostaglandin reductase 2: ptgr2.
- Prostaglandin E2 => Prostaglandin F2alpha. Prostaglandin F2alpha + NADP+ <=> Prostaglandin E2 + NADPH + H+ (R02581, EC 1.1.1.184, 1.1.1.189). Catalysed by carbonyl reductase 1: cbr1 (119777760).
- Prostaglandin H2 <=> Prostaglandin D2 (R02266, EC 5.3.99.2). Catalysed by prostaglandin-H2 D-isomerase: 119772519.
- Prostaglandin H2 <=> Prostaglandin I2 (R02267, EC 5.3.99.4). Catalysed by prostacyclin synthase: ptgis (119772186), 119779959.
- Prostaglandin H2 <=> Thromboxane A2 (R02268, EC 5.3.99.5). Catalysed by thromboxane-A synthase: tbxas1 (119787246).
- Prostaglandin H2 => Prostaglandin F2alpha. Thioredoxin + Prostaglandin H2 <=> Thioredoxin disulfide + Prostaglandin F2alpha (R09506, EC 1.11.1.20). Catalysed by prostamide/prostaglandin F2alpha synthase: prxl2b (119772771).
- Arachidonate => 15(S)-HPETE. Arachidonate + Oxygen <=> 15(S)-HPETE (R01593, EC 1.13.11.33). Catalysed by arachidonate 15-lipoxygenase (second type) / 8-lipoxygenase (S-type): 119773828, zgc:152891 (119781209), 119794445, 119794446, 119794447.
- 15(S)-HPETE => (15S)-15-Hydroxy-5,8,11-cis-13-trans-eicosatetraenoate. 2 Glutathione + 15(S)-HPETE <=> Glutathione disulfide + (15S)-15-Hydroxy-5,8,11-cis-13-trans-eicosatetraenoate + H2O (R07035, EC 1.11.1.12). Catalysed by phospholipid-hydroperoxide glutathione peroxidase: 119773700, gpx4a (119790048).
- 15(S)-HPETE <=> 15H-11,12-EETA (R07042, EC 1.14.14.1). Catalysed by cytochrome P450 family 2 subfamily J: 119777086, 119790019, 119790034.
- 15H-11,12-EETA => 11,12,15-THETA. 15H-11,12-EETA + H2O <=> 11,12,15-THETA (R07044, EC 1.14.14.1). Catalysed by cytochrome P450 family 2 subfamily J: 119777086, 119790019, 119790034.
- 15(S)-HPETE <=> 11H-14,15-EETA (R07043, EC 1.14.14.1). Catalysed by cytochrome P450 family 2 subfamily J: 119777086, 119790019, 119790034.
- 11H-14,15-EETA => 11,14,15-THETA. 11H-14,15-EETA + H2O <=> 11,14,15-THETA (R07045, EC 1.14.14.1). Catalysed by cytochrome P450 family 2 subfamily J: 119777086, 119790019, 119790034.
- Arachidonate => 5(S)-HPETE. Arachidonate + Oxygen <=> 5(S)-HPETE (R01595, EC 1.13.11.34). Catalysed by arachidonate 5-lipoxygenase: alox5a (119788547).
- 5(S)-HPETE => Leukotriene A4. 5(S)-HPETE <=> Leukotriene A4 + H2O (R03058, EC 1.13.11.34). Catalysed by arachidonate 5-lipoxygenase: alox5a.
- Leukotriene A4 => Leukotriene B4. Leukotriene A4 + H2O <=> Leukotriene B4 (R03057, EC 3.3.2.6). Catalysed by leukotriene-A4 hydrolase: lta4h (119790589).
- Leukotriene B4 => 12-Keto-leukotriene B4. Leukotriene B4 + NAD+ <=> 12-Keto-leukotriene B4 + H+ + NADH (R03863, EC 1.3.1.48). Catalysed by prostaglandin reductase 3: 119786237; prostaglandin reductase 1: 119773378, 119773380; prostaglandin reductase 2: ptgr2.
- Leukotriene B4 => 12-Keto-leukotriene B4. Leukotriene B4 + NADP+ <=> 12-Keto-leukotriene B4 + H+ + NADPH (R03864, EC 1.3.1.48). Catalysed by prostaglandin reductase 3: 119786237; prostaglandin reductase 1: 119773378, 119773380; prostaglandin reductase 2: ptgr2.
- Leukotriene A4 => Leukotriene C4. Leukotriene A4 + Glutathione <=> Leukotriene C4 (R03059, EC 4.4.1.20). Catalysed by leukotriene-C4 synthase: ltc4s (119784582).
- Leukotriene C4 => Leukotriene D4. Leukotriene C4 + H2O <=> Leukotriene D4 + L-Glutamate (R09875, EC 3.4.19.14). Catalysed by gamma-glutamyltranspeptidase / glutathione hydrolase / leukotriene-C4 hydrolase: ggt1a (119782383), 119782388, 119782412, ggt5b (119788899), ggt1b (119788927).
- 5(S)-HPETE => 5(S)-HETE. 2 Glutathione + 5(S)-HPETE <=> Glutathione disulfide + 5(S)-HETE + H2O (R07034, EC 1.11.1.12). Catalysed by phospholipid-hydroperoxide glutathione peroxidase: 119773700, gpx4a.
- Arachidonate => 12(S)-HPETE. Arachidonate + Oxygen <=> 12(S)-HPETE (R01596, EC 1.13.11.31). Catalysed by arachidonate 12-lipoxygenase: alox12 (119775005).
- 12(S)-HPETE <=> Hepoxilin A3 (R07039, EC 5.4.4.7). Catalysed by hydroperoxy icosatetraenoate dehydratase/isomerase: 119795946.
- 12(S)-HPETE <=> Hepoxilin B3 (R07040, EC 5.4.4.7). Catalysed by hydroperoxy icosatetraenoate dehydratase/isomerase: 119795946.
- 12(S)-HPETE => 12(S)-HETE. 2 Glutathione + 12(S)-HPETE <=> Glutathione disulfide + 12(S)-HETE + H2O (R13043, EC 1.11.1.12). Catalysed by phospholipid-hydroperoxide glutathione peroxidase: 119773700, gpx4a.
- 12(S)-HPETE => 12-OxoETE. 12(S)-HPETE <=> 12-OxoETE + H2O (R13045, EC 4.2.1.152). Catalysed by hydroperoxy icosatetraenoate dehydratase/isomerase: 119795946.
- 12(R)-HPETE => 12-OxoETE. 12(R)-HPETE <=> 12-OxoETE + H2O (R13044, EC 4.2.1.152). Catalysed by hydroperoxy icosatetraenoate dehydratase/isomerase: 119795946.
- Arachidonate => 20-HETE. Arachidonate + [Reduced NADPH---hemoprotein reductase] + Oxygen <=> 20-HETE + [Oxidized NADPH---hemoprotein reductase] + H2O (R07041, EC 1.14.14.80). Catalysed by long-chain fatty acid omega-monooxygenase: cyp2u1 (119779061).
- Arachidonate => 19(S)-HETE. Arachidonate + [Reduced NADPH---hemoprotein reductase] + Oxygen <=> 19(S)-HETE + [Oxidized NADPH---hemoprotein reductase] + H2O (R07046, EC 1.14.14.1, 1.14.14.80). Catalysed by cytochrome P450 family 2 subfamily J: 119777086, 119790019, 119790034; long-chain fatty acid omega-monooxygenase: cyp2u1.
- Arachidonate => 14,15-EET. Arachidonate + Oxygen + NADPH + H+ <=> 14,15-EET + NADP+ + H2O (R07048, EC 1.14.14.1). Catalysed by cytochrome P450 family 2 subfamily J: 119777086, 119790019, 119790034.
- 14,15-EET => 14,15-DHET. 14,15-EET + H2O <=> 14,15-DHET (R07108, EC 3.3.2.10). Catalysed by soluble epoxide hydrolase / lipid-phosphate phosphatase: ephx2 (119794676).
- Arachidonate => 11,12-EET. Arachidonate + Oxygen + NADPH + H+ <=> 11,12-EET + NADP+ + H2O (R07050, EC 1.14.14.1). Catalysed by cytochrome P450 family 2 subfamily J: 119777086, 119790019, 119790034.
- 11,12-EET => 11,12-DHET. 11,12-EET + H2O <=> 11,12-DHET (R07109, EC 3.3.2.10). Catalysed by soluble epoxide hydrolase / lipid-phosphate phosphatase: ephx2.
- Arachidonate => 8,9-EET. Arachidonate + Oxygen + NADPH + H+ <=> 8,9-EET + NADP+ + H2O (R07051, EC 1.14.14.1). Catalysed by cytochrome P450 family 2 subfamily J: 119777086, 119790019, 119790034.
- 8,9-EET => 8,9-DHET. 8,9-EET + H2O <=> 8,9-DHET (R07110, EC 3.3.2.10). Catalysed by soluble epoxide hydrolase / lipid-phosphate phosphatase: ephx2.
- Arachidonate => 5,6-EET. Arachidonate + Oxygen + NADPH + H+ <=> 5,6-EET + NADP+ + H2O (R07052, EC 1.14.14.1). Catalysed by cytochrome P450 family 2 subfamily J: 119777086, 119790019, 119790034.
- 5,6-EET => 5,6-DHET. 5,6-EET + H2O <=> 5,6-DHET (R07111, EC 3.3.2.10). Catalysed by soluble epoxide hydrolase / lipid-phosphate phosphatase: ephx2.
- Arachidonate => 8(S)-HPETE. Arachidonate + Oxygen <=> 8(S)-HPETE (R07053, EC 1.13.11.-). Catalysed by arachidonate 15-lipoxygenase (second type) / 8-lipoxygenase (S-type): 119773828, zgc:152891, 119794445, 119794446, 119794447.
